Ubiquinone biosynthesis in Artemisia annua

Class: Cofactor biosynthesis. Proteins placed by automatic annotation (unreviewed entries).

Member: 2-methoxy-6-polyprenyl-1,4-benzoquinol methylase (EC 2.1.1.201). Genes: COQ5 (CTI12_AA517740, A0A2U1L901)
  a 2-methoxy-6-(all-trans-polyprenyl)benzene-1,4-diol + S-adenosyl-L-methionine = a 5-methoxy-2-methyl-3-(all-trans-polyprenyl)benzene-1,4-diol + S-adenosyl-L-homocysteine + H(+) [RHEA:28286]
Member: 3-demethylubiquinol 3-O-methyltransferase (EC 2.1.1.64); polyprenyldihydroxybenzoate methyltransferase (EC 2.1.1.114). Genes: COQ3 (CTI12_AA281060, A0A2U1ND16)
  a 3-demethylubiquinol + S-adenosyl-L-methionine = a ubiquinol + S-adenosyl-L-homocysteine + H(+) [RHEA:44380]
  a 3-demethylubiquinone + S-adenosyl-L-methionine = a ubiquinone + S-adenosyl-L-homocysteine [RHEA:81215]
  a 3,4-dihydroxy-5-(all-trans-polyprenyl)benzoate + S-adenosyl-L-methionine = a 4-hydroxy-3-methoxy-5-(all-trans-polyprenyl)benzoate + S-adenosyl-L-homocysteine + H(+) [RHEA:44452]
Member: 4-hydroxybenzoate polyprenyltransferase (EC 2.5.1.39). Genes: CTI12_AA308620 (A0A2U1N0M3), CTI12_AA032550 (A0A2U1QGH0)
  an all-trans-polyprenyl diphosphate + 4-hydroxybenzoate = a 4-hydroxy-3-(all-trans-polyprenyl)benzoate + diphosphate [RHEA:44504]
Member: 4-hydroxy-3-methoxy-5-polyprenylbenzoate decarboxylase (EC 4.1.1.130). Genes: CTI12_AA629300 (A0A2U1K9C4), CTI12_AA279420 (A0A2U1MWM4)
  a 4-hydroxy-3-methoxy-5-(all-trans-polyprenyl)benzoate + H(+) = a 2-methoxy-6-(all-trans-polyprenyl)phenol + CO2 [RHEA:81179]
Member: 2-methoxy-6-polyprenylphenol 4-hydroxylase (EC 1.14.15.46); 4-hydroxy-3-polyprenylbenzoate 5-hydroxylase (EC 1.14.15.45). Genes: COQ6 (CTI12_AA253330, A0A2U1NDS5)
  a 2-methoxy-6-(all-trans-polyprenyl)phenol + 2 reduced [2Fe-2S]-[ferredoxin] + O2 + 2 H(+) = a 2-methoxy-6-(all-trans-polyprenyl)benzene-1,4-diol + 2 oxidized [2Fe-2S]-[ferredoxin] + H2O [RHEA:81183]
  a 4-hydroxy-3-(all-trans-polyprenyl)benzoate + 2 reduced [2Fe-2S]-[ferredoxin] + O2 + 2 H(+) = a 3,4-dihydroxy-5-(all-trans-polyprenyl)benzoate + 2 oxidized [2Fe-2S]-[ferredoxin] + H2O [RHEA:81195]
Member: 4-hydroxy-3-polyprenylbenzoate 5-hydroxylase (EC 1.14.15.45); 2-methoxy-6-polyprenylphenol 4-hydroxylase (EC 1.14.15.46). Genes: COQ6 (CTI12_AA329850, A0A2U1MW23)
  a 4-hydroxy-3-(all-trans-polyprenyl)benzoate + 2 reduced [2Fe-2S]-[ferredoxin] + O2 + 2 H(+) = a 3,4-dihydroxy-5-(all-trans-polyprenyl)benzoate + 2 oxidized [2Fe-2S]-[ferredoxin] + H2O [RHEA:81195]
  a 2-methoxy-6-(all-trans-polyprenyl)phenol + 2 reduced [2Fe-2S]-[ferredoxin] + O2 + 2 H(+) = a 2-methoxy-6-(all-trans-polyprenyl)benzene-1,4-diol + 2 oxidized [2Fe-2S]-[ferredoxin] + H2O [RHEA:81183]
Other members. Genes: CTI12_AA276450 (A0A2U1NC00), CTI12_AA189310 (A0A2U1P6D5)
